Phospholipid biosynthesis in Maribellus comscasis WC007

Genome GCF_009762775.1 (Bacteroidota); 5 of 8 orthologous groups present.

- PlsC, 1-acyl-sn-glycerol-3-phosphate acyltransferase (COG0204; EC 2.3.1.51): GM418_RS06685 (WP_158864398.1, 251 aa), GM418_RS06940 (WP_158864500.1, 447 aa), GM418_RS16060 (WP_158868101.1, 203 aa), GM418_RS27915 (WP_158871132.1, 184 aa)
- CdsA, CDP-diglyceride synthetase (COG0575; EC 2.7.7.41): GM418_RS06205 (WP_158864223.1, 276 aa)
- Cls, Phosphatidylserine/phosphatidylglycerophosphate/cardiolipin synthase (COG1502; EC 2.7.8.8): GM418_RS07070 (WP_158864548.1, 741 aa), GM418_RS15025 (WP_158867710.1, 483 aa), GM418_RS18255 (WP_158868684.1, 221 aa)
- Psd, Phosphatidylserine decarboxylase (COG0688; EC 4.1.1.65): GM418_RS06210 (WP_158864225.1, 217 aa)
- PgpB, Membrane-associated phospholipid phosphatase (COG0671; EC 3.1.3.27): GM418_RS01480 (WP_158862460.1, 300 aa), GM418_RS16000 (WP_158868077.1, 230 aa), GM418_RS26480 (WP_158870583.1, 217 aa)
Not found in this genome: PlsB (COG2937), PgsA (COG0558), PgpA (COG1267)
